Pectin degradation in Affinirhizobium straminoryzae

Class: Glycan metabolism. Proteins placed by automatic annotation (unreviewed entries).

Sub-pathway: 2-dehydro-3-deoxy-D-gluconate from pectin
Step 4 of 5: 5-dehydro-4-deoxy-D-glucuronate isomerase (EC 5.3.1.17). Genes: kduI (FNA46_16825, A0A549T5F5)
  5-dehydro-4-deoxy-D-glucuronate = 3-deoxy-D-glycero-2,5-hexodiulosonate [RHEA:23896]
